Organism: Sinomicrobium pectinilyticum. Proteins placed by automatic annotation (unreviewed entries).

Other members. Genes: ED312_10490 (A0A3N0EH69), ED312_07755 (A0A3N0EL96)

Pathway: UDP-alpha-D-xylose biosynthesis (nucleotide-sugar biosynthesis) in Sinomicrobium pectinilyticum.
